Novobiocin biosynthesis in Meyerozyma guilliermondii (strain ATCC 6260 / CBS 566 / DSM 6381 / JCM 1539 / NBRC 10279 / NRRL Y-324)
Subsystem of Path2Models BMID000000141588, a genome-scale metabolic model of Meyerozyma guilliermondii (strain ATCC 6260 / CBS 566 / DSM 6381 / JCM 1539 / NBRC 10279 / NRRL Y-324). It holds 2 reactions and 9 genes.
The model assigns no subsystems; reactions are grouped by the KEGG pathway of their KEGG reaction, so a group may be only a fragment of its pathway. Arrows are two-way because the pipeline did not curate directions.

1. L-tyrosine:2-oxoglutarate aminotransferase (MNXR32524_i), EC 2.6.1.1, 2.6.1.5, 2.6.1.57, 2.6.1.9
   2-oxoglutarate + L-tyrosine zwitterion <-> 3-(4-hydroxyphenyl)pyruvate + L-glutamate  (intracellular)
   Genes: ARO8 or PGUG_04621 or AAT22 or AAT21 or AAT1 or HIS5 or ARO9

2. Prephenate:NAD+ oxidoreductase(decarboxylating) (MNXR4402_i), EC 1.3.1.12, 1.3.1.43, 1.3.1.52
   prephenate + NAD(+) <-> NADH(2-) + CO(2) + 3-(4-hydroxyphenyl)pyruvate  (intracellular)
   Genes: TYR1 or PGUG_00653